A KEGG organism pathway
Organism: Erythrobacter sp. THAF29 (Prokaryotes > Bacteria > Alphaproteobacteria > Erythrobacter)
Projected from a reference pathway through KEGG orthologs, so not all of it need apply to this organism.

## Reaction sequence 1
1. L-Aspartate => 4-Phospho-L-aspartate. ATP + L-Aspartate <=> ADP + 4-Phospho-L-aspartate (R00480, EC 2.7.2.4). Catalysed by aspartate kinase: ask (FIU90_00595).
2. 4-Phospho-L-aspartate => L-Aspartate 4-semialdehyde. L-Aspartate 4-semialdehyde + Orthophosphate + NADP+ <=> 4-Phospho-L-aspartate + NADPH + H+ (R02291, EC 1.2.1.11). Catalysed by aspartate-semialdehyde dehydrogenase: asd2 (FIU90_11380).
3. L-Aspartate 4-semialdehyde <=> L-Homoserine. L-Homoserine + NAD+ <=> L-Aspartate 4-semialdehyde + NADH + H+ (R01773, EC 1.1.1.3). Catalysed by homoserine dehydrogenase: hom (FIU90_01390). Alternatively: L-Homoserine + NADP+ <=> L-Aspartate 4-semialdehyde + NADPH + H+ (R01775, EC 1.1.1.3). Catalysed by homoserine dehydrogenase: hom.
4. L-Homoserine => O-Phospho-L-homoserine. ATP + L-Homoserine <=> ADP + O-Phospho-L-homoserine (R01771, EC 2.7.1.39). Catalysed by homoserine kinase type II: thrB (FIU90_05675).
5. O-Phospho-L-homoserine => L-Threonine. O-Phospho-L-homoserine + H2O <=> L-Threonine + Orthophosphate (R01466, EC 4.2.3.1). Catalysed by threonine synthase: thrC (FIU90_06890).

## Reaction sequence 2
1. 3-Phospho-D-glycerate <=> 3-Phosphonooxypyruvate. 3-Phospho-D-glycerate + NAD+ <=> 3-Phosphonooxypyruvate + NADH + H+ (R01513, EC 1.1.1.95). Catalysed by D-3-phosphoglycerate dehydrogenase / 2-oxoglutarate reductase: serA (FIU90_06090).
2. 3-Phosphonooxypyruvate <=> O-Phospho-L-serine. O-Phospho-L-serine + 2-Oxoglutarate <=> 3-Phosphonooxypyruvate + L-Glutamate (R04173, EC 2.6.1.52). Catalysed by phosphoserine aminotransferase: serC (FIU90_06085).
3. O-Phospho-L-serine => L-Serine. O-Phospho-L-serine + H2O <=> L-Serine + Orthophosphate (R00582, EC 3.1.3.3). Catalysed by phosphoserine phosphatase: serB (FIU90_09520).

## Reaction sequence 3
1. Glycine + Lipoylprotein <=> [Protein]-S8-aminomethyldihydrolipoyllysine + CO2 (R03425, EC 1.4.4.2). Catalysed by glycine cleavage system P protein (glycine dehydrogenase) subunit 1: gcvPA (FIU90_14930); glycine cleavage system P protein (glycine dehydrogenase) subunit 2: gcvPB (FIU90_14925).
2. [Protein]-S8-aminomethyldihydrolipoyllysine + Tetrahydrofolate <=> Dihydrolipoylprotein + 5,10-Methylenetetrahydrofolate + Ammonia (R04125, EC 2.1.2.10). Catalysed by glycine cleavage system T protein (aminomethyltransferase): gcvT (FIU90_14940).
3. Dihydrolipoylprotein => Lipoylprotein. Dihydrolipoylprotein + NAD+ <=> Lipoylprotein + NADH + H+ (R03815, EC 1.8.1.4). Catalysed by dihydrolipoyl dehydrogenase: lpd1 (FIU90_10220), lpd2 (FIU90_11895).
4. From the substrate of step 2: Glycine + Tetrahydrofolate => Ammonia + 5,10-Methylenetetrahydrofolate. Glycine + Tetrahydrofolate + NAD+ <=> 5,10-Methylenetetrahydrofolate + Ammonia + CO2 + NADH + H+ (R01221, EC 1.4.1.27). Catalysed by glycine cleavage system P protein (glycine dehydrogenase) subunit 1: gcvPA; glycine cleavage system P protein (glycine dehydrogenase) subunit 2: gcvPB; dihydrolipoyl dehydrogenase: lpd1, lpd2; glycine cleavage system T protein (aminomethyltransferase): gcvT; glycine cleavage system H protein: gcvH (FIU90_14935).

## Further reactions
- Glycine <=> L-Serine. 5,10-Methylenetetrahydrofolate + Glycine + H2O <=> Tetrahydrofolate + L-Serine (R00945, EC 2.1.2.1). Catalysed by glycine hydroxymethyltransferase: glyA1 (FIU90_09645).
- L-Serine => Pyruvate. L-Serine <=> Pyruvate + Ammonia (R00220, EC 4.3.1.19). Catalysed by threonine dehydratase: tdcB1 (FIU90_05745), tdcB2 (FIU90_08685).
- L-Threonine <=> Glycine. L-Threonine <=> Glycine + Acetaldehyde (R00751, EC 4.1.2.48). Catalysed by threonine aldolase: ltaE (FIU90_01545).
- Glycine => 5-Aminolevulinate. Succinyl-CoA + Glycine <=> 5-Aminolevulinate + CoA + CO2 (R00830, EC 2.3.1.37). Catalysed by 5-aminolevulinate synthase: hemA1 (FIU90_08735), hemA2 (FIU90_13965).
- Glycine <=> L-Allothreonine. L-Allothreonine <=> Glycine + Acetaldehyde (R06171, EC 4.1.2.48). Catalysed by threonine aldolase: ltaE.
- L-Threonine => 2-Oxobutanoate. L-Threonine <=> 2-Oxobutanoate + Ammonia (R00996, EC 4.3.1.19). Catalysed by threonine dehydratase: tdcB1, tdcB2.
- L-Serine => Phosphatidylserine. CDP-diacylglycerol + L-Serine <=> CMP + Phosphatidylserine (R01800, EC 2.7.8.8). Catalysed by CDP-diacylglycerol---serine O-phosphatidyltransferase: FIU90_07795.
- L-Serine => L-Tryptophan. L-Serine + Indoleglycerol phosphate <=> L-Tryptophan + D-Glyceraldehyde 3-phosphate + H2O (R02722, EC 4.2.1.20). Catalysed by tryptophan synthase alpha chain: trpA (FIU90_11555); tryptophan synthase beta chain: trpB (FIU90_11545).
- 2-Phospho-D-glycerate <=> 3-Phospho-D-glycerate (R01518, EC 5.4.2.11). Catalysed by 2,3-bisphosphoglycerate-dependent phosphoglycerate mutase: gpmA (FIU90_01800).

This pathway is Glycine, serine and threonine metabolism - Erythrobacter sp. THAF29.
KEGG pathway erf00260
Class: Metabolism > Amino acid metabolism

## Modules complete in this genome
- Serine biosynthesis, glycerate-3P => serine (M00020)
- Threonine biosynthesis, aspartate => homoserine => threonine (M00018)
- Glycine cleavage system (M00621)
